# Selenocompound metabolism - Apis mellifera (honey bee)
KEGG pathway ame00450
Organism: Apis mellifera (honey bee) (Eukaryotes > Animals > Insects > Hymenoptera)
Derived from the reference map by orthology, which does not show that the pathway is active here.
Class: Metabolism > Metabolism of other amino acids

Reactions:
- Hydrogen selenide => Selenophosphoric acid. ATP + Hydrogen selenide + H2O <=> AMP + Selenophosphoric acid + Orthophosphate (R03595, EC 2.7.9.3). Catalysed by selenide, water dikinase: Sps1 (410258).
- O-Phosphoseryl-tRNA(Sec) + Selenophosphoric acid => L-Selenocysteinyl-tRNA(Sec). O-Phosphoseryl-tRNA(Sec) + Selenophosphoric acid + H2O <=> L-Selenocysteinyl-tRNA(Sec) + 2 Orthophosphate (R08224, EC 2.9.1.2). Catalysed by O-phospho-L-seryl-tRNASec:L-selenocysteinyl-tRNA synthase: 552745.
- Selenate => Adenylyl selenate. ATP + Selenate <=> Diphosphate + Adenylyl selenate (R04929, EC 2.7.7.4). Catalysed by 3'-phosphoadenosine 5'-phosphosulfate synthase: Papss (409460), 413048.
- Se-Methyl-L-selenocysteine => Methaneselenol. Se-Methyl-L-selenocysteine + H2O <=> Pyruvate + Ammonia + Methaneselenol (R09366, EC 4.4.1.1, 4.4.1.13). Catalysed by kynurenine---oxoglutarate transaminase / cysteine-S-conjugate beta-lyase / glutamine---phenylpyruvate transaminase: Kyat (724811); cystathionine gamma-lyase: Cth (412460).
- Se-Methyl-L-selenocysteine => Methylselenopyruvate. Se-Methyl-L-selenocysteine + 4-Methylthio-2-oxobutanoic acid <=> Methylselenopyruvate + L-Methionine (R09373, EC 2.6.1.-). Catalysed by kynurenine---oxoglutarate transaminase / cysteine-S-conjugate beta-lyase / glutamine---phenylpyruvate transaminase: Kyat.
- L-Selenocystathionine => Selenohomocysteine. L-Selenocystathionine + H2O <=> Selenohomocysteine + Ammonia + Pyruvate (R04941, EC 4.4.1.13). Catalysed by kynurenine---oxoglutarate transaminase / cysteine-S-conjugate beta-lyase / glutamine---phenylpyruvate transaminase: Kyat.
- L-Selenomethionine => Methaneselenol. L-Selenomethionine + H2O <=> Methaneselenol + Ammonia + 2-Oxobutanoate (R04770, EC 4.4.1.1). Catalysed by cystathionine gamma-lyase: Cth.
- L-Selenomethionine => Selenomethionyl-tRNA(Met). ATP + L-Selenomethionine + tRNA(Met) <=> AMP + Diphosphate + Selenomethionyl-tRNA(Met) (R04773, EC 6.1.1.10). Catalysed by methionyl-tRNA synthetase: MetRS (413796), MetRS-m (724733).
- Selenite => Hydrogen selenide. Hydrogen selenide + 3 NADP+ + 3 H2O <=> Selenite + 3 NADPH + 5 H+ (R03596, EC 1.8.1.9). Catalysed by thioredoxin reductase (NADPH): Trxr1 (410032).
- Methylselenic acid => Methaneselenol. 2 NADPH + 2 H+ + Methylselenic acid <=> 2 NADP+ + 2 H2O + Methaneselenol (R09372, EC 1.8.1.9). Catalysed by thioredoxin reductase (NADPH): Trxr1.
